FMN biosynthesis in Photorhabdus stackebrandtii

Class: Cofactor biosynthesis. Proteins placed by automatic annotation (unreviewed entries).

Sub-pathway: FMN from riboflavin (ATP route)
Step 1 of 1: riboflavin kinase (EC 2.7.1.26); FAD synthase (EC 2.7.7.2). Genes: C5470_01360 (A0A7X5QIZ5)
  riboflavin + ATP = FMN + ADP + H(+) [RHEA:14357]
  FMN + ATP + H(+) = FAD + diphosphate [RHEA:17237]
